Tetrahydrofolate interconversion in Sodiomyces alkalinus F11

Class: One-carbon metabolism. Proteins placed by automatic annotation (unreviewed entries).

Member: glycine hydroxymethyltransferase (EC 2.1.2.1). Genes: SODALDRAFT_337089 (A0A3N2PMP0), SODALDRAFT_335273 (A0A3N2PNW5)
  (6R)-5,10-methylene-5,6,7,8-tetrahydrofolate + glycine + H2O = (6S)-5,6,7,8-tetrahydrofolate + L-serine [RHEA:15481]
Member: formate--tetrahydrofolate ligase (EC 6.3.4.3). Genes: SODALDRAFT_320923 (A0A3N2PM77)
  (6S)-5,6,7,8-tetrahydrofolate + formate + ATP = (6R)-10-formyltetrahydrofolate + ADP + phosphate [RHEA:20221]
Other members. Genes: SODALDRAFT_276916 (A0A3N2PVY8), SODALDRAFT_332556 (A0A3N2PXC2)
